# Chromatin organisation > post-translational histone modification > histone deacetylation > HD1 histone deacetylase family

Organism: Allium sativum
Source: MapMan bin assignment (PLAZA 5.0)

Chromatin organisation > post-translational histone modification > histone deacetylation > HD1 histone deacetylase family > class-I histone deacetylase activities (18):
Asa4G02314, Asa8G06035, Asa7G01611, Asa3G00067, Asa7G01410, Asa5G01288, Asa6G01279, Asa7G04164, Asa8G05658, Asa8G03700, Asa1G02037, Asa7G04160, Asa6G07102, Asa8G01456, Asa7G06737, Asa0G01362, Asa1G01697, Asa7G01509

Chromatin organisation > post-translational histone modification > histone deacetylation > HD1 histone deacetylase family > class-II histone deacetylase (3):
- Asa1G01697
- Asa5G01249
- Asa6G03830

Chromatin organisation > post-translational histone modification > histone deacetylation > HD1 histone deacetylase family > class-III histone deacetylase (1):
- Asa3G02457

Identifier: 12.3.2.1
Parent bin: Chromatin organisation > post-translational histone modification > histone deacetylation
Child terms with annotated genes: Chromatin organisation > post-translational histone modification > histone deacetylation > HD1 histone deacetylase family > class-I histone deacetylase activities (18); Chromatin organisation > post-translational histone modification > histone deacetylation > HD1 histone deacetylase family > class-II histone deacetylase (3); Chromatin organisation > post-translational histone modification > histone deacetylation > HD1 histone deacetylase family > class-III histone deacetylase (1)
